EMBL GEMs Geobacter sulfurreducens PCA: Anaplerotic Reactions
Organism: Geobacter sulfurreducens PCA
4 reactions and 6 genes.
The model file names no subsystems; reactions are grouped by the subsystem or pathway that their identifiers have in BiGG, VMH, KEGG or MetaCyc, so a group may be only a fragment of its pathway.

1. Malic enzyme (NADP) (ME2), EC 1.1.1.40
   L-Malate + NADP+ → CO2 + NADPH + Pyruvate  (cytosol)
   Genes: NP_952751.1 or NP_953357.1

2. Inorganic diphosphatase (PPA), EC 3.6.1.1
   H2O + Diphosphate → H+ + 2 Phosphate  (cytosol)
   Genes: NP_952574.1 or NP_953605.1 or NP_954017.1

3. Inorganic triphosphatase (PPA2), EC 3.6.1.25
   H2O + Inorganic triphosphate → H+ + Phosphate + Diphosphate  (cytosol)
   Genes: NP_952574.1 or NP_953605.1 or NP_954017.1

4. Phosphoenolpyruvate carboxykinase (PPCK), EC 4.1.1.49
   ATP + Oxaloacetate → ADP + CO2 + Phosphoenolpyruvate  (cytosol)
   Genes: NP_954425.1

Genes: NP_952751.1, NP_953357.1, NP_952574.1, NP_953605.1, NP_954017.1, NP_954425.1